# Xylene degradation - Lentibacillus amyloliquefaciens
KEGG pathway lao00622
Organism: Lentibacillus amyloliquefaciens (Prokaryotes > Bacteria > Bacilli > Lentibacillus)
Projected from a reference pathway through KEGG orthologs, so not all of it need apply to this organism.
Class: Metabolism > Xenobiotics biodegradation and metabolism

[Catechol meta-cleavage, catechol => acetyl-CoA / 4-methylcatechol => propanoyl-CoA (module M00569, complete in this genome)]
Step 1: Catechol => 2-Hydroxymuconate semialdehyde. Catechol + Oxygen <=> 2-Hydroxymuconate semialdehyde (R00816, EC 1.13.11.2). Catalysed by catechol 2,3-dioxygenase: AOX59_08265; catechol 2,3-dioxygenase: AOX59_12310.
Step 2: 2-Hydroxymuconate semialdehyde => 2-Hydroxymuconate. 2-Hydroxymuconate semialdehyde + NAD+ + H2O <=> 2-Hydroxymuconate + NADH + H+ (R02762, EC 1.2.1.85). Catalysed by aminomuconate-semialdehyde/2-hydroxymuconate-6-semialdehyde dehydrogenase: AOX59_17235.
Step 3: 2-Hydroxymuconate <=> gamma-Oxalocrotonate (R03966, EC 5.3.2.6). Catalysed by 4-oxalocrotonate tautomerase: AOX59_17260.
Step 4: gamma-Oxalocrotonate => 2-Hydroxy-2,4-pentadienoate. gamma-Oxalocrotonate <=> 2-Hydroxy-2,4-pentadienoate + CO2 (R02602, EC 4.1.1.77). Catalysed by 2-oxo-3-hexenedioate decarboxylase: AOX59_17255.
Step 5: 2-Hydroxy-2,4-pentadienoate => 4-Hydroxy-2-oxopentanoate. 2-Hydroxy-2,4-pentadienoate + H2O <=> 4-Hydroxy-2-oxopentanoate (R02601, EC 4.2.1.80). Catalysed by 2-keto-4-pentenoate hydratase: AOX59_17240, AOX59_12430.
Step 6: 4-Hydroxy-2-oxopentanoate => Pyruvate + Acetaldehyde. Acetaldehyde + Pyruvate <=> 4-Hydroxy-2-oxopentanoate (R00750, EC 4.1.3.39). Catalysed by 4-hydroxy 2-oxovalerate aldolase: AOX59_17250.
Step 7: Acetaldehyde <=> Acetyl-CoA. Acetaldehyde + CoA + NAD+ <=> Acetyl-CoA + NADH + H+ (R00228, EC 1.2.1.10). Catalysed by acetaldehyde/propanal dehydrogenase: AOX59_17245.
Step 8: New starting compound: 4-Methylcatechol => 2-Hydroxy-5-methyl-cis,cis-muconic semialdehyde. 4-Methylcatechol + Oxygen <=> 2-Hydroxy-5-methyl-cis,cis-muconic semialdehyde (R05295, EC 1.13.11.2). Catalysed by catechol 2,3-dioxygenase: AOX59_08265; catechol 2,3-dioxygenase: AOX59_12310.
Step 9: 2-Hydroxy-5-methyl-cis,cis-muconic semialdehyde => 2-Hydroxy-5-methyl-cis,cis-muconate. 2-Hydroxy-5-methyl-cis,cis-muconic semialdehyde + NAD+ + H2O <=> 2-Hydroxy-5-methyl-cis,cis-muconate + NADH + H+ (R05353, EC 1.2.1.85). Catalysed by aminomuconate-semialdehyde/2-hydroxymuconate-6-semialdehyde dehydrogenase: AOX59_17235.
Step 10: 2-Hydroxy-5-methyl-cis,cis-muconate <=> 2-Oxo-5-methyl-cis-muconate (R05389, EC 5.3.2.6). Catalysed by 4-oxalocrotonate tautomerase: AOX59_17260.
Step 11: 2-Oxo-5-methyl-cis-muconate => 2-Hydroxy-cis-hex-2,4-dienoate. 2-Oxo-5-methyl-cis-muconate <=> 2-Hydroxy-cis-hex-2,4-dienoate + CO2 (R05374, EC 4.1.1.77). Catalysed by 2-oxo-3-hexenedioate decarboxylase: AOX59_17255.
Step 12: 2-Hydroxy-cis-hex-2,4-dienoate => 4-Hydroxy-2-oxohexanoic acid. Reaction R05864. No gene is listed for this step.
Step 13: 4-Hydroxy-2-oxohexanoic acid => Pyruvate + Propanal. Reaction R05298. No gene is listed for this step.
Step 14: Propanal <=> Propanoyl-CoA. Propanal + NAD+ + CoA <=> Propanoyl-CoA + NADH + H+ (R09097, EC 1.2.1.87). Catalysed by acetaldehyde/propanal dehydrogenase: AOX59_17245.

[Further reactions]
  p-Cumate => cis-2,3-Dihydroxy-2,3-dihydro-p-cumate. p-Cumate + Oxygen + NADH + H+ <=> cis-2,3-Dihydroxy-2,3-dihydro-p-cumate + NAD+ (R05247, EC 1.14.12.25). Catalysed by p-cumate 2,3-dioxygenase subunit alpha: AOX59_08280; p-cumate 2,3-dioxygenase subunit beta: AOX59_08275.
  2,3-Dihydroxytoluene => 2-Hydroxy-6-keto-2,4-heptadienoate. 2,3-Dihydroxytoluene + Oxygen <=> 2-Hydroxy-6-keto-2,4-heptadienoate (R04089, EC 1.13.11.2). Catalysed by catechol 2,3-dioxygenase: AOX59_08265; catechol 2,3-dioxygenase: AOX59_12310.

[Modules complete in this genome]
  Catechol meta-cleavage, catechol => acetyl-CoA / 4-methylcatechol => propanoyl-CoA (M00569)
